Alanine, aspartate and glutamate metabolism - Acropora digitifera (stony coral)
KEGG pathway adf00250
Organism: Acropora digitifera (stony coral) (Eukaryotes > Animals > other Eumetazoa > Cnidarians)
Genes are placed on KEGG's reference pathway by orthology. The organism may not use every step.
Class: Metabolism > Amino acid metabolism

GABA (gamma-Aminobutyrate) shunt (module M00027, partly present)
1) L-Glutamate => 4-Aminobutanoate. Reaction R00261. No gene is listed for this step.
2) 4-Aminobutanoate <=> Succinate semialdehyde. 4-Aminobutanoate + 2-Oxoglutarate <=> Succinate semialdehyde + L-Glutamate (R01648, EC 2.6.1.19). Catalysed by 4-aminobutyrate aminotransferase / (S)-3-amino-2-methylpropionate transaminase: 107331838.
3) Succinate semialdehyde => Succinate. Succinate semialdehyde + NAD+ + H2O <=> Succinate + NADH + H+ (R00713, EC 1.2.1.24). Catalysed by succinate-semialdehyde dehydrogenase: 107331082.

Further reactions
L-Glutamate <=> Ammonia + 2-Oxoglutarate. L-Glutamate + NAD+ + H2O <=> 2-Oxoglutarate + Ammonia + NADH + H+ (R00243, EC 1.4.1.3). Catalysed by glutamate dehydrogenase (NAD(P)+): 107332319, 107332320.
L-Glutamine + 2-Oxoglutarate => L-Glutamate. 2 L-Glutamate + NAD+ <=> L-Glutamine + 2-Oxoglutarate + NADH + H+ (R00093, EC 1.4.1.14). Catalysed by glutamate synthase (NADH): 107355563.
L-Glutamate <=> Ammonia + 2-Oxoglutarate. L-Glutamate + NADP+ + H2O <=> 2-Oxoglutarate + Ammonia + NADPH + H+ (R00248, EC 1.4.1.3). Catalysed by glutamate dehydrogenase (NAD(P)+): 107332319, 107332320.
L-Glutamate => L-Glutamine. ATP + L-Glutamate + Ammonia <=> ADP + Orthophosphate + L-Glutamine (R00253, EC 6.3.1.2). Catalysed by glutamine synthetase: 107327524.
L-Glutamine => Ammonia + L-Glutamate. L-Glutamine + H2O <=> L-Glutamate + Ammonia (R00256, EC 3.5.1.2, 6.3.5.5). Catalysed by glutaminase: 107343270; carbamoyl-phosphate synthase / aspartate carbamoyltransferase / dihydroorotase: 107347294.
Ammonia => Carbamoyl phosphate. 2 ATP + Ammonia + CO2 + H2O <=> 2 ADP + Orthophosphate + Carbamoyl phosphate (R00149, EC 6.3.4.16). Catalysed by carbamoyl-phosphate synthase (ammonia): 107350432, 107350434.
L-Glutamine => Carbamoyl phosphate. 2 ATP + L-Glutamine + HCO3- + H2O <=> 2 ADP + Orthophosphate + L-Glutamate + Carbamoyl phosphate (R00575, EC 6.3.5.5). Catalysed by carbamoyl-phosphate synthase / aspartate carbamoyltransferase / dihydroorotase: 107347294.
2-Oxoglutaramate => 2-Oxoglutarate. 2-Oxoglutaramate + H2O <=> 2-Oxoglutarate + Ammonia (R00269, EC 3.5.1.3). Catalysed by omega-amidase: 107336043.
L-Glutamine => D-Glucosamine 6-phosphate. L-Glutamine + D-Fructose 6-phosphate <=> L-Glutamate + D-Glucosamine 6-phosphate (R00768, EC 2.6.1.16). Catalysed by glutamine---fructose-6-phosphate transaminase (isomerizing): 107342834.
L-Glutamine => 5-Phosphoribosylamine. 5-Phosphoribosylamine + Diphosphate + L-Glutamate <=> L-Glutamine + 5-Phospho-alpha-D-ribose 1-diphosphate + H2O (R01072, EC 2.4.2.14). Catalysed by amidophosphoribosyltransferase: 107351946.
(S)-1-Pyrroline-5-carboxylate <=> L-Glutamate. (S)-1-Pyrroline-5-carboxylate + NAD+ + 2 H2O <=> L-Glutamate + NADH + H+ (R00707, EC 1.2.1.88). Catalysed by 1-pyrroline-5-carboxylate dehydrogenase: 107329843, 107332095.
(S)-1-Pyrroline-5-carboxylate <=> L-Glutamate. (S)-1-Pyrroline-5-carboxylate + NADP+ + 2 H2O <=> L-Glutamate + NADPH + H+ (R00708, EC 1.2.1.88). Catalysed by 1-pyrroline-5-carboxylate dehydrogenase: 107329843, 107332095.
L-Alanine <=> Pyruvate. L-Alanine + 2-Oxoglutarate <=> Pyruvate + L-Glutamate (R00258, EC 2.6.1.2). Catalysed by alanine transaminase: 107338808, 107338832, 107345477, 107345480, 107345488.
L-Alanine => Pyruvate. L-Alanine + Glyoxylate <=> Pyruvate + Glycine (R00369, EC 2.6.1.44). Catalysed by alanine-glyoxylate transaminase / (R)-3-amino-2-methylpropionate-pyruvate transaminase: 107345591, 107346230; alanine-glyoxylate transaminase / serine-glyoxylate transaminase / serine-pyruvate transaminase: 107350955.
2-Oxosuccinamate => Oxaloacetate. 2-Oxosuccinamate + H2O <=> Oxaloacetate + Ammonia (R00348, EC 3.5.1.3). Catalysed by omega-amidase: 107336043.
L-Aspartate <=> Oxaloacetate. L-Aspartate + 2-Oxoglutarate <=> Oxaloacetate + L-Glutamate (R00355, EC 2.6.1.1). Catalysed by aspartate aminotransferase, cytoplasmic: 107342068; aspartate aminotransferase, mitochondrial: 107332188, 107342271.
D-Aspartate => Oxaloacetate. D-Aspartate + H2O + Oxygen <=> Oxaloacetate + Ammonia + Hydrogen peroxide (R00359, EC 1.4.3.1). Catalysed by D-aspartate oxidase: 107329054, 107348923.
L-Asparagine => L-Aspartate. L-Asparagine + H2O <=> L-Aspartate + Ammonia (R00485, EC 3.5.1.1). Catalysed by L-asparaginase / beta-aspartyl-peptidase: 107329375, 107334376.
L-Aspartate <=> L-Asparagine. ATP + L-Aspartate + L-Glutamine + H2O <=> AMP + Diphosphate + L-Asparagine + L-Glutamate (R00578, EC 6.3.5.4). Catalysed by asparagine synthase (glutamine-hydrolysing): 107357126.
L-Aspartate => N6-(1,2-Dicarboxyethyl)-AMP. GTP + IMP + L-Aspartate <=> GDP + Orthophosphate + N6-(1,2-Dicarboxyethyl)-AMP (R01135, EC 6.3.4.4). Catalysed by adenylosuccinate synthase: 107331573.
N6-(1,2-Dicarboxyethyl)-AMP => Fumarate. N6-(1,2-Dicarboxyethyl)-AMP <=> Fumarate + AMP (R01083, EC 4.3.2.2). Catalysed by adenylosuccinate lyase: 107342416, 107355652.
L-Aspartate => N-Carbamoyl-L-aspartate. Carbamoyl phosphate + L-Aspartate <=> Orthophosphate + N-Carbamoyl-L-aspartate (R01397, EC 2.1.3.2). Catalysed by carbamoyl-phosphate synthase / aspartate carbamoyltransferase / dihydroorotase: 107347294.
L-Aspartate => N-(L-Arginino)succinate. ATP + L-Citrulline + L-Aspartate <=> AMP + Diphosphate + N-(L-Arginino)succinate (R01954, EC 6.3.4.5). Catalysed by argininosuccinate synthase: 107330173, 107332923.
N-(L-Arginino)succinate => Fumarate. N-(L-Arginino)succinate <=> Fumarate + L-Arginine (R01086, EC 4.3.2.1). Catalysed by argininosuccinate lyase: 107331865.
